AGORA2 Klebsiella oxytoca CAV1374: Benzoate degradation
Organism: Klebsiella oxytoca CAV1374
12 reactions and 17 genes.
Reactions are grouped by the subsystem they have in other AGORA2 strains.

reaction | equation | compartment | EC | gene rule | PMID
25K5O2AI: 2-Oxo-2,5-dihydrofuran-5-acetate delta3-delat2-isomerase | Muconolactone ⇌ 5-Oxo-4,5-dihydrofuran-2-acetate | cytoplasm | 5.3.3.4 | Klebsiella_oxytoca_CAV1374__.RAST.CDS.3572 | -
OXOAEL: 3-oxoadipate enol-lactone hydrolase | 5-Oxo-4,5-dihydrofuran-2-acetate + H2O → 3-Oxoadipate + H+ | cytoplasm | 3.1.1.24 | Klebsiella_oxytoca_CAV1374__.RAST.CDS.3081 | -
2HMCOXT: 4-oxalocrotonate tautomerase | 2-Hydroxymuconate ⇌ 4-Oxalocrotonate | cytoplasm | 5.3.2.6 | Klebsiella_oxytoca_CAV1374__.RAST.CDS.3315 or Klebsiella_oxytoca_CAV1374__.RAST.CDS.2441 | -
34DCCBR: protocatechuate 3,4-dioxygenase | Protocatechuate + O2 → 3-Carboxy-cis,cis-muconate + 2 H+ | cytoplasm | 1.13.11.3 | Klebsiella_oxytoca_CAV1374__.RAST.CDS.3477 or Klebsiella_oxytoca_CAV1374__.RAST.CDS.3478 | -
PCAB: 2-Carboxy-2,5-dihydro-5-oxofuran-2-acetate lyase (decyclizing) | 2-Carboxy-2,5-dihydro-5-oxofuran-2-acetate ⇌ 3-Carboxy-cis,cis-muconate + H+ | cytoplasm | 5.5.1.2 | Klebsiella_oxytoca_CAV1374__.RAST.CDS.3080 | -
3OXCOAT: 3-oxoadipyl-CoA thiolase | CoA + 3-Oxoadipyl-CoA → Acetyl-CoA + Succinyl-CoA | cytoplasm | 2.3.1.174 | - | -
BZ12DOX: benzoate 1,2-dioxygenase | benzoate + H+ + NADH + O2 → cis-1,2-dihydroxycyclohexa-3,5-diene-1-carboxylate + NAD+ | cytoplasm | 1.14.12.10 | Klebsiella_oxytoca_CAV1374__.RAST.CDS.3575 or Klebsiella_oxytoca_CAV1374__.RAST.CDS.3574 | -
BZDIOLDH: 1,2-dihydrodihydroxybenzoate dehydrogenase | cis-1,2-dihydroxycyclohexa-3,5-diene-1-carboxylate + NAD+ → Catechol + CO2 + H+ + NADH | cytoplasm | 1.3.1.25 | Klebsiella_oxytoca_CAV1374__.RAST.CDS.3577 | -
CATDOX: catechol 1,2-dioxygenase | Catechol + O2 → cis,cis-Muconate + H+ | cytoplasm | 1.13.11.1 | Klebsiella_oxytoca_CAV1374__.RAST.CDS.3573 | -
MUCCYCI: muconate cycloisomerase | cis,cis-Muconate + H+ ⇌ mucolactone | cytoplasm | 5.5.1.1 | Klebsiella_oxytoca_CAV1374__.RAST.CDS.3571 or Klebsiella_oxytoca_CAV1374__.RAST.CDS.4317 | -
BZ12DOXy: Benzoate 1,2-dioxygenase, NADP | benzoate + H+ + NADPH + O2 → cis-1,2-dihydroxycyclohexa-3,5-diene-1-carboxylate + NADP+ | cytoplasm | 1.14.12.10 | Klebsiella_oxytoca_CAV1374__.RAST.CDS.3575 or Klebsiella_oxytoca_CAV1374__.RAST.CDS.3574 | -
CMLDC: 4-carboxymuconolactone decarboxylase | 2-Carboxy-2,5-dihydro-5-oxofuran-2-acetate + H+ → 5-Oxo-4,5-dihydrofuran-2-acetate + CO2 | cytoplasm | 4.1.1.44 | Klebsiella_oxytoca_CAV1374__.RAST.CDS.3290 or Klebsiella_oxytoca_CAV1374__.RAST.CDS.227 or Klebsiella_oxytoca_CAV1374__.RAST.CDS.2488 or Klebsiella_oxytoca_CAV1374__.RAST.CDS.3082 | -